One subsystem of Path2Models BMID000000141280, a genome-scale metabolic model of Shewanella putrefaciens (strain CN-32 / ATCC BAA-453): 8 reactions and 10 genes.
The model assigns no subsystems; reactions are grouped by the KEGG pathway of their KEGG reaction, so a group may be only a fragment of its pathway. Arrows are two-way because the pipeline did not curate directions.

1. R07899, EC 2.3.1.16
   CoA + OPC4-3-ketoacyl-CoA <=> acetyl-CoA(4-) + jasmonoyl-CoA  (intracellular)
   Genes: Sputcn32_0012 or Sputcn32_2460 or MetaCyc_GHAP_12_MONOMER or MetaCyc_GHAP_2527_MONOMER
   KEGG R07899

2. R07895, EC 2.3.1.16
   CoA + OPC6-3-ketoacyl-CoA <=> acetyl-CoA(4-) + OPC4-CoA  (intracellular)
   Genes: Sputcn32_0012 or Sputcn32_2460 or MetaCyc_GHAP_12_MONOMER or MetaCyc_GHAP_2527_MONOMER
   KEGG R07895

3. R07891, EC 2.3.1.16
   CoA + OPC8-3-ketoacyl-CoA <=> acetyl-CoA(4-) + OPC6-CoA  (intracellular)
   Genes: Sputcn32_0012 or Sputcn32_2460 or MetaCyc_GHAP_12_MONOMER or MetaCyc_GHAP_2527_MONOMER
   KEGG R07891

4. R07859, EC 3.1.1.4
   alpha-linolenate + 1-acylglycerophosphocholine <=> a 1,2-diacyl-sn-glycero-3-phosphocholine + H2O  (intracellular)
   Genes: Sputcn32_3045
   KEGG R07859

5. R07860, EC 3.1.1.32
   2-acylglycerophosphocholine + alpha-linolenate <=> a 1,2-diacyl-sn-glycero-3-phosphocholine + H2O  (intracellular)
   Genes: Sputcn32_3045
   KEGG R07860

6. R07897, EC 4.2.1.17, 4.2.1.74
   H2O + OPC4-trans-2-enoyl-CoA <=> OPC4-3-hydroxyacyl-CoA  (intracellular)
   Genes: MetaCyc_GHAP_779_MONOMER or MetaCyc_GHAP_1425_MONOMER or MetaCyc_GHAP_1761_MONOMER or MetaCyc_GHAP_1424_MONOMER or MetaCyc_GHAP_3413_MONOMER
   KEGG R07897

7. R07893, EC 4.2.1.17, 4.2.1.74
   H2O + OPC6-trans-2-enoyl-CoA <=> OPC6-3-hydroxyacyl-CoA  (intracellular)
   Genes: MetaCyc_GHAP_779_MONOMER or MetaCyc_GHAP_1425_MONOMER or MetaCyc_GHAP_1761_MONOMER or MetaCyc_GHAP_1424_MONOMER or MetaCyc_GHAP_3413_MONOMER
   KEGG R07893

8. R07889, EC 4.2.1.17, 4.2.1.74
   H2O + OPC8-trans-2-enoyl-CoA <=> OPC8-3-hydroxyacyl-CoA  (intracellular)
   Genes: MetaCyc_GHAP_779_MONOMER or MetaCyc_GHAP_1425_MONOMER or MetaCyc_GHAP_1761_MONOMER or MetaCyc_GHAP_1424_MONOMER or MetaCyc_GHAP_3413_MONOMER
   KEGG R07889

Genes: Sputcn32_0012, Sputcn32_2460, MetaCyc_GHAP_12_MONOMER, MetaCyc_GHAP_2527_MONOMER, Sputcn32_3045, MetaCyc_GHAP_779_MONOMER, MetaCyc_GHAP_1425_MONOMER, MetaCyc_GHAP_1761_MONOMER, MetaCyc_GHAP_1424_MONOMER, MetaCyc_GHAP_3413_MONOMER

Subsystem: alpha-Linolenic acid metabolism